L-homocysteine biosynthesis in Dothidotthia symphoricarpi CBS 119687

Class: Amino-acid biosynthesis. Proteins placed by automatic annotation (unreviewed entries).

Sub-pathway: L-homocysteine from S-adenosyl-L-homocysteine
Step 1 of 1: adenosylhomocysteinase (EC 3.13.2.1). Genes: P153DRAFT_365021 (A0A6A6AHG6)
  S-adenosyl-L-homocysteine + H2O = L-homocysteine + adenosine [RHEA:21708]
